Starch and sucrose metabolism in Brevibacillus agri BAB 2500
Subsystem of AGORA2 Brevibacillus agri BAB 2500, a genome-scale metabolic model of Brevibacillus agri BAB 2500, version 2.01. It holds 7 reactions and 6 genes.

1. beta-fructofuranosidase (FFSD), EC 3.2.1.26
   H2O + Sucrose 6-phosphate -> D-Fructose + D-Glucose 6-phosphate  (cytosol)

2. 3 phospho D glyceroyl phosphate alpha D glucose 1 phosphate 6 phosphotransferase (G16BPS)
   3-Phospho-D-glyceroyl phosphate + D-Glucose 1-phosphate <-> 3-Phospho-D-glycerate + Alpha-D-Glucose 1,6-bisphosphate  (cytosol)
   Genes: g.25856.CDS.2509

3. Glucose-1-phosphate cytidylyltransferase (EC 2.7.7.33) (G1PCT)
   CTP + D-Glucose 1-phosphate + H+ <-> CDPglucose + Diphosphate  (cytosol)
   Genes: g.25856.CDS.3985

4. maltose-6-phosphate hydrolase (MALT6PH), EC 3.2.1.122
   H2O + Maltose 6-phosphate -> D-Glucose 6-phosphate + D-glucose  (cytosol)

5. maltose trehalose isomerase (MTI), EC 5.4.99.16
   Trehalose <-> Maltose  (cytosol)
   Genes: g.25856.CDS.947 or g.25856.CDS.1851 or g.25856.CDS.1151

6. maltose O-acetyltransferase (MALTATr), EC 2.3.1.79
   Acetyl-CoA + Maltose <-> Acetyl-maltose + CoA  (cytosol)
   Genes: g.25856.CDS.1684

7. trehalose-6-phosphate hydrolase (TRE6PH), EC 3.2.1.93
   H2O + alpha,alpha-Trehalose 6-phosphate -> D-Glucose 6-phosphate + D-glucose  (cytosol)

Genes: g.25856.CDS.2509, g.25856.CDS.3985, g.25856.CDS.1684, g.25856.CDS.947, g.25856.CDS.1851, g.25856.CDS.1151